Organism: Ruminobacter amylophilus. Proteins placed by automatic annotation (unreviewed entries).

Sub-pathway: prephenate from chorismate
Step 1 of 1: chorismate mutase (EC 5.4.99.5); prephenate dehydratase (EC 4.2.1.51). Genes: SAMN02910344_00971 (A0A662ZI10)
  chorismate = prephenate [RHEA:13897]
  prephenate + H(+) = 3-phenylpyruvate + CO2 + H2O [RHEA:21648]

Not placed at a step:
Other members. Genes: SAMN02910344_00061 (A0A662ZDX1)

Pathway: prephenate biosynthesis (metabolic intermediate biosynthesis) in Ruminobacter amylophilus.
